L-cysteine biosynthesis I

Organism: Manihot esculenta
Source: CassavaCyc enzyme list, placed on PMN pathways by enzyme name (computationally predicted pathway/genome database)

Steps:
1. L-serine + acetyl-CoA => O-acetyl-L-serine + coenzyme A (EC 2.3.1.30; SERINE-O-ACETTRAN-RXN)
   enzyme: serine acetyltransferase, encoded by Manes.03G031800, Manes.03G139860, Manes.15G062000, Manes.02G112600
2. O-acetyl-L-serine + hydrogen sulfide => L-cysteine + acetate + H+ (EC 2.5.1.47; ACSERLY-RXN)
   enzyme: O-acetylserine sulfhydrylase, encoded by Manes.08G127100, Manes.08G127200, Manes.08G127300, Manes.08G151200, Manes.01G016600, Manes.15G029400, Manes.15G060800, Manes.09G157100, Manes.09G157300

Genes (13): Manes.03G031800, Manes.03G139860, Manes.15G062000, Manes.02G112600, Manes.08G127100, Manes.08G127200, Manes.08G127300, Manes.08G151200, Manes.01G016600, Manes.15G029400, Manes.15G060800, Manes.09G157100, Manes.09G157300

Identifier: CYSTSYN-PWY
Pathway class: L-cysteine Biosynthesis
Linked pathways: L-cysteine -> L-methionine biosynthesis I; L-serine -> L-serine biosynthesis I
Evidence in the reference record: experimental

Summary (from the reference record of this pathway):
Cysteine biosynthesis represents the final step of sulfate assimilatory reduction and the sole entry point of reduced sulfur into an organic form in plants. Serine provides the amino acid backbone for cysteine synthesis which proceeds via the acetyl-activated intermediate O-acetylserine. Cysteine is not only a protein constituent, but a substrate for methionine biosynthesis, and a precursor for the synthesis of essential molecules such as glutathione, thiamine, biotin and coenzyme A. Both enzymes and the whole pathway occur in plastids, cytosol, and mitochondria. There are possible cross-talk and compensation of cysteine biosynthesis among the three subcellular locations[PMID 17293560]. Regulation mechanisms (reviewed in[PMID 16386330]): SAT activity limits the rate of cysteine formation. The cytosolic SAT isoforms are feedback inhibited by cysteine. In addition, SAT activity is regulated via the cysteine synthase complex (CSC) which consists of a dimmer of homotrimer SAT and a homodimer OAS-TL. By forming the complex, SAT becomes active whereas OAS-TL becomes inactive. When sulfide is in limited supply and OAS accumulates, it triggers the dissociation of the CSC complex. Thus SAT becomes inactive and consequently the consumption of serine and acetyl-CoA stops. The Arabidopsis genome contains five SAT genes and nine OAS-TL genes. SAT1, 3 and 5 are the predominantly expressed isoforms. The high Km of SAT2 and 4 suggests these two isoforms not likely important for cysteine biosynthesis in vivo[PMID 15579666]. OAS-TL A1, B and C are the three most expressed OAS-TL genes and the activities of the three isoforms have been characterized[PMID 10940562].
